Iron-sulfur cluster biosynthesis in gamma proteobacterium HTCC2207

Class: Cofactor biosynthesis. Proteins placed by automatic annotation (unreviewed entries).

Member: cysteine desulfurase (EC 2.8.1.7). Genes: iscS (GB2207_07377, Q1YP46)
  (sulfur carrier)-H + L-cysteine = (sulfur carrier)-SH + L-alanine [RHEA:43892]
